A KEGG organism pathway
Organism: Streptomyces rutgersensis (Prokaryotes > Bacteria > Actinomycetota > Streptomyces)
Genes are placed on KEGG's reference pathway by orthology. The organism may not use every step.

## Interactions and regulation (reference wiring, genes placed by orthology)
F0345_20810 [MMAB] activates Cob(II)alamin by binding.
Cobamide coenzyme activates scpA/F0345_06755 [MUT].
Cobamide coenzyme binds meaB.
meaB binds scpA/F0345_06755 [MUT].

## Genes
F0345_20810: cob(I)yrinic acid a,c-diamide adenosyltransferase [K00798; EC 2.5.1.17]
meaB (F0345_06765): methylmalonyl Co-A mutase-associated GTPase MeaB [K07588; EC 3.6.5.-]
meaB (F0345_20895): methylmalonyl Co-A mutase-associated GTPase MeaB [K07588; EC 3.6.5.-]
F0345_06755: methylmalonyl-CoA mutase [K01847; EC 5.4.99.2]
scpA (F0345_06760): methylmalonyl-CoA mutase [K01847; EC 5.4.99.2]
metH (F0345_04370): methionine synthase [K00548; EC 2.1.1.13]

This pathway is Cobalamin transport and metabolism - Streptomyces rutgersensis.
KEGG pathway srug04980
Class: Organismal Systems > Digestive system
